# Nutrient uptake > nitrogen assimilation > ammonium assimilation > glutamate synthase activities

Organism: Vanilla planifolia
Source: MapMan bin assignment (PLAZA 5.0)

Nutrient uptake > nitrogen assimilation > ammonium assimilation > glutamate synthase activities > NADH-dependent glutamate synthase (NADH-GOGAT) (1):
- HPP92_008165

Identifier: 25.1.4.2
Parent bin: Nutrient uptake > nitrogen assimilation > ammonium assimilation
Child terms with annotated genes: Nutrient uptake > nitrogen assimilation > ammonium assimilation > glutamate synthase activities > NADH-dependent glutamate synthase (NADH-GOGAT) (1)
